Secondary metabolism > phenolics > flavonoid biosynthesis > flavonols > flavonol synthase
Cucumis sativus, MapMan bin assignment (MapMan store resource 536)

Identifier: 9.2.2.6.1
Parent bin: Secondary metabolism > phenolics > flavonoid biosynthesis > flavonols

Genes assigned to this bin (1):
- csav3_6g003560
